Organism: Aspergillus eucalypticola CBS 122712. Proteins placed by automatic annotation (unreviewed entries).

Sub-pathway: UDP-alpha-D-xylose from UDP-alpha-D-glucuronate
Step 1 of 1: UDP-glucuronate decarboxylase (EC 4.1.1.35). Genes: BO83DRAFT_442450 (A0A317UMH2)
  UDP-alpha-D-glucuronate + H(+) = UDP-alpha-D-xylose + CO2 [RHEA:23916]

Not placed at a step:
Other members. Genes: BO83DRAFT_460660 (A0A317UMI1)

Pathway: UDP-alpha-D-xylose biosynthesis (nucleotide-sugar biosynthesis) in Aspergillus eucalypticola CBS 122712.
